AMP biosynthesis via salvage pathway in Flavobacterium fontis

Class: Purine metabolism. Proteins placed by automatic annotation (unreviewed entries).

Sub-pathway: AMP from ADP
Step 1 of 1: adenylate kinase (EC 2.7.4.3). Genes: adk (SAMN05444377_10280, A0A1M4XK33)
  AMP + ATP = 2 ADP [RHEA:12973]

Sub-pathway: AMP from adenine
Step 1 of 1: adenine phosphoribosyltransferase (EC 2.4.2.7). Genes: apt (SAMN05444377_11574, A0A1M5DLS4)
  AMP + diphosphate = 5-phospho-alpha-D-ribose 1-diphosphate + adenine [RHEA:16609]
